Clusters of the STRING functional association network
Organism: Kalmanozyma brasiliensis GHG001
Each line gives the genes, then the name.

V5EM85_KALBG, V5ERT6_KALBG, V5EV58_KALBG, V5EVN2_KALBG, V5GLN9_KALBG -> 2OG-Fe(II) oxygenase superfamily
V5E352_KALBG, V5E398_KALBG, V5E3N1_KALBG, V5EAD1_KALBG, V5EAZ2_KALBG, V5EIQ2_KALBG, V5EIT2_KALBG, V5EIZ6_KALBG, V5EJS2_KALBG, V5EKJ6_KALBG, V5EKM8_KALBG, V5EM12_KALBG, V5EQ55_KALBG, V5EQD1_KALBG, V5ER70_KALBG, V5ESM3_KALBG, V5ESS7_KALBG, V5ETQ0_KALBG, V5EUN3_KALBG, V5EUU8_KALBG, V5EVG7_KALBG, V5EVU2_KALBG, V5EWK6_KALBG, V5EWQ9_KALBG, V5EX39_KALBG, V5EY64_KALBG, V5EYJ6_KALBG, V5EYL7_KALBG, V5EZL0_KALBG, V5EZY1_KALBG, V5F041_KALBG, V5F1Q0_KALBG, V5GGU5_KALBG, V5GII2_KALBG, V5GJP3_KALBG, V5GMC7_KALBG, V5GME1_KALBG, V5GN62_KALBG, V5GPU0_KALBG, V5GQ80_KALBG, V5GUA2_KALBG -> Mixed, incl. Serine hydrolase activity, and Peptidase family A1 domain
V5E352_KALBG, V5E398_KALBG, V5E3N1_KALBG, V5EAZ2_KALBG, V5EIQ2_KALBG, V5EIT2_KALBG, V5EIZ6_KALBG, V5EKJ6_KALBG, V5EKM8_KALBG, V5EM12_KALBG, V5EQ55_KALBG, V5EQD1_KALBG, V5ER70_KALBG, V5ESM3_KALBG, V5ESS7_KALBG, V5ETQ0_KALBG, V5EUN3_KALBG, V5EUU8_KALBG, V5EWK6_KALBG, V5EWQ9_KALBG, V5EY64_KALBG, V5EYJ6_KALBG, V5EYL7_KALBG, V5EZL0_KALBG, V5EZY1_KALBG, V5F041_KALBG, V5F1Q0_KALBG, V5GGU5_KALBG, V5GII2_KALBG, V5GJP3_KALBG, V5GMC7_KALBG, V5GME1_KALBG, V5GN62_KALBG, V5GQ80_KALBG, V5GUA2_KALBG -> Serine hydrolase activity, and Peptidase family A1 domain
V5E352_KALBG, V5E398_KALBG, V5E3N1_KALBG, V5EIQ2_KALBG, V5EIZ6_KALBG, V5EKJ6_KALBG, V5EQ55_KALBG, V5EQD1_KALBG, V5ESM3_KALBG, V5ETQ0_KALBG, V5EUN3_KALBG, V5EWK6_KALBG, V5EWQ9_KALBG, V5EYJ6_KALBG, V5EYL7_KALBG, V5EZL0_KALBG, V5F041_KALBG, V5F1Q0_KALBG, V5GGU5_KALBG, V5GMC7_KALBG, V5GN62_KALBG, V5GQ80_KALBG, V5GUA2_KALBG -> Serine-type exopeptidase activity, and Peptidase family A1 domain
V5E352_KALBG, V5E3N1_KALBG, V5EIZ6_KALBG, V5EKJ6_KALBG, V5EQ55_KALBG, V5ESM3_KALBG, V5EUN3_KALBG, V5EWQ9_KALBG, V5EYJ6_KALBG, V5EYL7_KALBG, V5F1Q0_KALBG, V5GQ80_KALBG -> Peptidase family A1 domain, and Carboxypeptidase
V5E352_KALBG, V5E3N1_KALBG, V5EQ55_KALBG, V5EUN3_KALBG, V5EWQ9_KALBG, V5F1Q0_KALBG -> Peptidase family A1 domain, and Carboxypeptidase
V5EQD1_KALBG, V5EZL0_KALBG, V5GGU5_KALBG, V5GMC7_KALBG, V5GUA2_KALBG -> Peptidase S8, subtilisin, Asp-active site, and Peptidase S9, prolyl oligopeptidase, catalytic domain
V5EAZ2_KALBG, V5EIT2_KALBG, V5EKM8_KALBG, V5EM12_KALBG, V5ESS7_KALBG, V5EUU8_KALBG, V5EY64_KALBG, V5GME1_KALBG -> Mixed, incl. Creatinase/Aminopeptidase P/Spt16, N-terminal, and Peptidase M16, C-terminal
V5EJS2_KALBG, V5EVG7_KALBG, V5EVU2_KALBG, V5EX39_KALBG, V5GPU0_KALBG -> Septin
V5E6R9_KALBG, V5E8X9_KALBG, V5EFG3_KALBG, V5EHK6_KALBG, V5EHN4_KALBG, V5EJI9_KALBG, V5EQX1_KALBG, V5EU93_KALBG, V5EUT0_KALBG, V5EXA0_KALBG, V5EZI4_KALBG, V5F0R6_KALBG, V5F245_KALBG, V5F3H1_KALBG, V5GG94_KALBG, V5GKB9_KALBG, V5GQZ7_KALBG, V5GSB6_KALBG, V5GSG7_KALBG -> Mostly uncharacterized, incl. Beta-glucanase activity, and cAMP metabolic process
V5E4S1_KALBG, V5E7A1_KALBG, V5E7B7_KALBG, V5E7E6_KALBG, V5EA78_KALBG, V5ECE3_KALBG, V5ED45_KALBG, V5EDQ0_KALBG, V5EDW4_KALBG, V5EFL6_KALBG, V5EFX6_KALBG, V5EGS8_KALBG, V5EH03_KALBG, V5EH75_KALBG, V5EKR7_KALBG, V5EMF5_KALBG, V5EMI6_KALBG, V5EMJ2_KALBG, V5ENZ6_KALBG, V5EPL8_KALBG, V5EQQ0_KALBG, V5ER22_KALBG, V5ERV2_KALBG, V5ES53_KALBG, V5ES93_KALBG, V5ESH2_KALBG, V5ESN3_KALBG, V5ET09_KALBG, V5ET34_KALBG, V5ETS5_KALBG, V5EU07_KALBG, V5EUZ3_KALBG, V5EVP7_KALBG, V5EVQ0_KALBG, V5EVR0_KALBG, V5EVX5_KALBG, V5EXE2_KALBG, V5EXH1_KALBG, V5EXI2_KALBG, V5EXR8_KALBG, V5EYE4_KALBG, V5EZB8_KALBG, V5F0A6_KALBG, V5F0I7_KALBG, V5F0S5_KALBG, V5F1G7_KALBG, V5F214_KALBG, V5F2E6_KALBG, V5F2L5_KALBG, V5F3L2_KALBG, V5GIE4_KALBG, V5GIX4_KALBG, V5GK86_KALBG, V5GPA7_KALBG, V5GQ69_KALBG, V5GRP9_KALBG, V5GS36_KALBG, V5GSD9_KALBG -> Mixed, incl. Glutamine family amino acid metabolic process, and Amidase signature (AS) superfamily
V5E4S1_KALBG, V5E7B7_KALBG, V5E7E6_KALBG, V5ED45_KALBG, V5EDQ0_KALBG, V5EFL6_KALBG, V5EH03_KALBG, V5EH75_KALBG, V5EKR7_KALBG, V5EMF5_KALBG, V5EMI6_KALBG, V5EMJ2_KALBG, V5ES53_KALBG, V5ESN3_KALBG, V5ET09_KALBG, V5ET34_KALBG, V5ETS5_KALBG, V5EU07_KALBG, V5EUZ3_KALBG, V5EVP7_KALBG, V5EVQ0_KALBG, V5EXH1_KALBG, V5EZB8_KALBG, V5F0A6_KALBG, V5F0I7_KALBG, V5F2L5_KALBG, V5F3L2_KALBG, V5GIE4_KALBG, V5GPA7_KALBG, V5GS36_KALBG -> Glutamine family amino acid metabolic process, and Biotin metabolism
V5E7B7_KALBG, V5ED45_KALBG, V5EDQ0_KALBG, V5EFL6_KALBG, V5EH03_KALBG, V5EKR7_KALBG, V5EMF5_KALBG, V5EMI6_KALBG, V5EMJ2_KALBG, V5ES53_KALBG, V5ESN3_KALBG, V5ET09_KALBG, V5ET34_KALBG, V5ETS5_KALBG, V5EU07_KALBG, V5EUZ3_KALBG, V5EVP7_KALBG, V5EVQ0_KALBG, V5F0A6_KALBG, V5F0I7_KALBG, V5F2L5_KALBG, V5F3L2_KALBG, V5GIE4_KALBG, V5GPA7_KALBG, V5GS36_KALBG -> Glutamine family amino acid metabolic process, and Peptidase M20A
V5EDQ0_KALBG, V5EKR7_KALBG, V5EMJ2_KALBG, V5ESN3_KALBG, V5ET09_KALBG, V5EUZ3_KALBG, V5F0I7_KALBG, V5F3L2_KALBG, V5GIE4_KALBG, V5GS36_KALBG -> Ornithine metabolic process, and NAT, N-acetyltransferase, of N-acetylglutamate synthase
V5EDQ0_KALBG, V5EKR7_KALBG, V5F0I7_KALBG, V5F3L2_KALBG, V5GS36_KALBG -> Arginine biosynthetic process
V5E6R9_KALBG, V5E8X9_KALBG, V5EHK6_KALBG, V5EQX1_KALBG, V5EU93_KALBG, V5EUT0_KALBG, V5F0R6_KALBG, V5F245_KALBG, V5F3H1_KALBG, V5GG94_KALBG, V5GKB9_KALBG, V5GQZ7_KALBG, V5GSG7_KALBG -> Mostly uncharacterized, incl. cAMP metabolic process, and Ribosomal protein L26/L24, KOW domain
V5E7B7_KALBG, V5ED45_KALBG, V5EFL6_KALBG, V5EH03_KALBG, V5EMF5_KALBG, V5EMI6_KALBG, V5ES53_KALBG, V5ET34_KALBG, V5ETS5_KALBG, V5EVP7_KALBG, V5EVQ0_KALBG, V5F2L5_KALBG -> Glutamate metabolic process, and Proline biosynthetic process
V5ED45_KALBG, V5EFL6_KALBG, V5EMF5_KALBG, V5EMI6_KALBG, V5ET34_KALBG, V5EVP7_KALBG, V5EVQ0_KALBG -> Degradation of GABA, and Pyridoxal-dependent decarboxylase conserved domain
V5EQX1_KALBG, V5F0R6_KALBG, V5F245_KALBG, V5GG94_KALBG, V5GKB9_KALBG -> Mixed, incl. BTB/POZ domain, and Sterile alpha motif.
V5E7B7_KALBG, V5EH03_KALBG, V5ES53_KALBG, V5ETS5_KALBG, V5F2L5_KALBG -> Proline metabolic process
V5EA78_KALBG, V5ECE3_KALBG, V5EDW4_KALBG, V5EFX6_KALBG, V5EGS8_KALBG, V5ENZ6_KALBG, V5EPL8_KALBG, V5ER22_KALBG, V5ES93_KALBG, V5ESH2_KALBG, V5EVR0_KALBG, V5EVX5_KALBG, V5EXE2_KALBG, V5EXI2_KALBG, V5EXR8_KALBG, V5EYE4_KALBG, V5F0S5_KALBG, V5F1G7_KALBG, V5F214_KALBG, V5F2E6_KALBG, V5GIX4_KALBG, V5GK86_KALBG, V5GQ69_KALBG, V5GRP9_KALBG, V5GSD9_KALBG -> Alanine, aspartate and glutamate metabolism, and Amidase
V5EA78_KALBG, V5ECE3_KALBG, V5EGS8_KALBG, V5ENZ6_KALBG, V5EPL8_KALBG, V5ER22_KALBG, V5ES93_KALBG, V5ESH2_KALBG, V5EVR0_KALBG, V5EXI2_KALBG, V5F0S5_KALBG, V5F1G7_KALBG, V5F2E6_KALBG, V5GIX4_KALBG, V5GK86_KALBG, V5GQ69_KALBG, V5GRP9_KALBG -> Alanine, aspartate and glutamate metabolism, and glutamyl-tRNA aminoacylation
V5EA78_KALBG, V5ECE3_KALBG, V5ENZ6_KALBG, V5EPL8_KALBG, V5ER22_KALBG, V5ES93_KALBG, V5ESH2_KALBG, V5EVR0_KALBG, V5F1G7_KALBG, V5F2E6_KALBG, V5GIX4_KALBG, V5GQ69_KALBG -> Mixed, incl. Oxidoreductase activity, acting on the CH-NH2 group of donors, NAD or NADP as acceptor, and Glutamine synthetase, catalytic domain
V5ENZ6_KALBG, V5EPL8_KALBG, V5ESH2_KALBG, V5EVR0_KALBG, V5F2E6_KALBG, V5GQ69_KALBG -> Glutamine synthetase, catalytic domain, and Carbamoyl-phosphate synthase (glutamine-hydrolyzing) activity
V5EDW4_KALBG, V5EFX6_KALBG, V5EYE4_KALBG, V5F214_KALBG, V5GSD9_KALBG -> Asparagine-tRNA ligase, and glutamyl-tRNA(Gln) amidotransferase complex
V5EBG5_KALBG, V5EGK6_KALBG, V5EYN9_KALBG, V5EZU6_KALBG, V5GEZ6_KALBG -> Carbon-nitrogen hydrolase, and RecQ zinc-binding
V5EMN8_KALBG, V5ERB2_KALBG, V5EUB3_KALBG, V5EZB3_KALBG, V5F114_KALBG -> Saccharopine dehydrogenase activity, and Spermidine metabolic process
V5E3R2_KALBG, V5E7C4_KALBG, V5EA91_KALBG, V5EB80_KALBG, V5EBA1_KALBG, V5EC10_KALBG, V5ECZ8_KALBG, V5EDS5_KALBG, V5EF30_KALBG, V5EFM0_KALBG, V5EHH1_KALBG, V5EIW6_KALBG, V5EKI3_KALBG, V5EM28_KALBG, V5EQ22_KALBG, V5EQE3_KALBG, V5EQP8_KALBG, V5ER98_KALBG, V5ERA7_KALBG, V5ESK9_KALBG, V5ET25_KALBG, V5ETN5_KALBG, V5ETR9_KALBG, V5EU40_KALBG, V5EUE2_KALBG, V5EV14_KALBG, V5EV60_KALBG, V5EXT0_KALBG, V5EY29_KALBG, V5EYZ5_KALBG, V5F0R1_KALBG, V5F1G2_KALBG, V5F3Q5_KALBG, V5GMQ0_KALBG, V5GNQ5_KALBG, V5GQS3_KALBG, V5GQW3_KALBG, V5GSE4_KALBG, V5GT98_KALBG, V5GV12_KALBG, V5GW49_KALBG, V5GW96_KALBG -> Valine, leucine and isoleucine biosynthesis, and Sulfur amino acid metabolic process
V5E3R2_KALBG, V5EBA1_KALBG, V5EC10_KALBG, V5EF30_KALBG, V5EFM0_KALBG, V5EIW6_KALBG, V5EQE3_KALBG, V5ER98_KALBG, V5ETN5_KALBG, V5ETR9_KALBG, V5EV14_KALBG, V5EV60_KALBG, V5EXT0_KALBG, V5F0R1_KALBG, V5F3Q5_KALBG, V5GMQ0_KALBG, V5GNQ5_KALBG, V5GQS3_KALBG, V5GSE4_KALBG, V5GT98_KALBG, V5GW49_KALBG, V5GW96_KALBG -> Sulfur amino acid metabolic process, and Amino acid kinase activity
V5E3R2_KALBG, V5EC10_KALBG, V5EF30_KALBG, V5EIW6_KALBG, V5EQE3_KALBG, V5ER98_KALBG, V5ETN5_KALBG, V5EV60_KALBG, V5EXT0_KALBG, V5GMQ0_KALBG, V5GSE4_KALBG, V5GT98_KALBG, V5GW49_KALBG, V5GW96_KALBG -> Sulfur amino acid metabolic process
V5E3R2_KALBG, V5EIW6_KALBG, V5ER98_KALBG, V5EV60_KALBG, V5EXT0_KALBG -> Cys/Met metabolism, pyridoxal phosphate-dependent enzyme, and Cysteine synthase activity
V5EQE3_KALBG, V5GMQ0_KALBG, V5GSE4_KALBG, V5GT98_KALBG, V5GW96_KALBG -> Methionine metabolic process
V5EBA1_KALBG, V5EFM0_KALBG, V5EV14_KALBG, V5F0R1_KALBG, V5F3Q5_KALBG -> Threonine biosynthetic process
V5E6R9_KALBG, V5E8X9_KALBG, V5EHK6_KALBG, V5F3H1_KALBG, V5GQZ7_KALBG -> Mixed, incl. cAMP metabolic process, and Ribosomal protein L26/L24, KOW domain
V5EA91_KALBG, V5ECZ8_KALBG, V5EDS5_KALBG, V5EKI3_KALBG, V5EM28_KALBG, V5EQ22_KALBG, V5EQP8_KALBG, V5ERA7_KALBG, V5ESK9_KALBG, V5ET25_KALBG, V5EUE2_KALBG, V5EY29_KALBG, V5EYZ5_KALBG, V5F1G2_KALBG, V5GV12_KALBG -> Valine, leucine and isoleucine biosynthesis
V5EA91_KALBG, V5EDS5_KALBG, V5EQP8_KALBG, V5ESK9_KALBG, V5EYZ5_KALBG -> Dehydratase family, and Leucine biosynthetic process
V5EM28_KALBG, V5EQ22_KALBG, V5ET25_KALBG, V5EY29_KALBG, V5F1G2_KALBG -> C5-Branched dibasic acid metabolism
V5E3Q8_KALBG, V5E6J0_KALBG, V5EAA6_KALBG, V5ECK7_KALBG, V5EEZ6_KALBG, V5EIR7_KALBG, V5EMB6_KALBG, V5EMC1_KALBG, V5EPY4_KALBG, V5ESG7_KALBG, V5EVU6_KALBG, V5EVW6_KALBG, V5EVZ4_KALBG, V5EWS9_KALBG, V5EX34_KALBG, V5EY52_KALBG, V5F0Q0_KALBG, V5F0S1_KALBG, V5F151_KALBG, V5F184_KALBG, V5F1Z8_KALBG, V5GJB9_KALBG -> Aromatic amino acid family biosynthetic process, and Histidine metabolic process
V5E6J0_KALBG, V5ECK7_KALBG, V5EEZ6_KALBG, V5EVZ4_KALBG, V5EX34_KALBG, V5F0Q0_KALBG, V5F0S1_KALBG, V5F151_KALBG, V5F184_KALBG, V5GJB9_KALBG -> Aromatic amino acid family biosynthetic process
V5E6J0_KALBG, V5EVZ4_KALBG, V5EX34_KALBG, V5F0Q0_KALBG, V5F0S1_KALBG -> Tryptophan biosynthetic process
